A KEGG organism pathway
Organism: Candidatus Pelagibacter ubique (Prokaryotes > Bacteria > Alphaproteobacteria > Pelagibacter)
Derived from the reference map by orthology, which does not show that the pathway is active here.
Only part of this genome's gene assignments is listed here.

[Genes]
- secA (SAR11_0512): preprotein translocase secA [K03070; EC 7.4.2.8]
- secB (SAR11_0338): preprotein translocase subunit SecB [K03071]
- secD (SAR11_0980): preprotein translocase subunit SecD [K03072]
- secE (SAR11_1129): preprotein translocase subunit SecE [K03073]
- secF (SAR11_0981): preprotein translocase subunit SecF [K03074]
- secG (SAR11_0928): preprotein translocase subunit SecG [K03075]
- secY (SAR11_1097): preprotein translocase subunit SecY [K03076]
- ffh (SAR11_0256): signal recognition particle protein [K03106; EC 3.6.5.4]
- ftsY (SAR11_0258): fused signal recognition particle receptor [K03110]
- tatA (SAR11_0975): sec-independent protein translocase protein TatA [K03116]
- tatB (SAR11_0976): sec-independent protein translocase protein TatB [K03117]
- tatC (SAR11_0977): sec-independent protein translocase protein TatC [K03118]
- yajC (SAR11_0979): preprotein translocase subunit YajC [K03210]
- yidC (SAR11_0466): YidC/Oxa1 family membrane protein insertase [K03217]
- tolC (SAR11_0640): outer membrane protein [K12340]

The pathway described above: Bacterial secretion system - Candidatus Pelagibacter ubique
KEGG pathway pub03070
Class: Environmental Information Processing > Membrane transport
